Ubiquinone and other terpenoid-quinone biosynthesis in Bacteroides pyogenes DSM20611
Subsystem of AGORA2 Bacteroides pyogenes DSM20611, a genome-scale metabolic model of Bacteroides pyogenes DSM20611, version 2.01. It holds 9 reactions and 8 genes.

- 2-Demethylmenaquinone 8 + S-Adenosyl-L-methionine <-> S-Adenosyl-L-homocysteine + H+ + Menaquinone 8 in the cytosol. S-adenosylmethione:2-demthylmenaquinone methyltransferase (menaquinone 8), encoded by g.207059.CDS.1161.
- S-Adenosyl-L-methionine + Demethylphylloquinone <-> S-Adenosyl-L-homocysteine + H+ + phylloquinone in the cytosol. 2-heptaprenyl-1,4-naphthoquinone methyltransferase (EC 2.1.1.163) (EC 2.1.1.-), encoded by g.207059.CDS.1161 or (g.207059.CDS.1161 or g.207059.CDS.1384).
- chorismate <-> Isochorismate in the cytosol. isochorismate synthase (EC 5.4.99.6), encoded by g.207059.CDS.1429 or g.207059.CDS.1429 or g.207059.CDS.1429.
- 2-Oxoglutarate + H+ + Isochorismate -> 2-Succinyl-5-enolpyruvyl-6-hydroxy-3-cyclohexene-1-carboxylate + CO2 in the cytosol. 2-succinyl-5-enolpyruvyl-6-hydroxy-3-cyclohexene-1-carboxylic-acid synthase (EC 2.2.1.9), encoded by g.207059.CDS.1295.
- 2-Succinyl-6-hydroxy-2,4-cyclohexadiene-1-carboxylate -> H2O + o-Succinylbenzoate in the cytosol. O-succinylbenzoate-CoA synthase (EC 4.2.1.-), encoded by g.207059.CDS.931.
- ATP + CoA + o-Succinylbenzoate -> AMP + Diphosphate + O-Succinylbenzoyl-CoA in the cytosol. o-succinylbenzoate-CoA ligase (EC 6.2.1.26), encoded by g.207059.CDS.1821.
- O-Succinylbenzoyl-CoA -> CoA + 1,4-Dihydroxy-2-naphthoate in the cytosol. naphthoate synthase (EC 4.1.3.36), encoded by g.207059.CDS.1194.
- 1,4-Dihydroxy-2-naphthoate + Phytyl diphosphate <-> CO2 + Demethylphylloquinone + H+ + Diphosphate in the cytosol. 1,4-dihydroxy-2-naphthoate octaprenyltransferase (EC 2.5.1.74), encoded by g.207059.CDS.1393.
- 1,4-Dihydroxy-2-naphthoate + H+ + all-trans-Octaprenyl diphosphate -> 2-Demethylmenaquinol 8 + CO2 + Diphosphate in the cytosol. 1,4-dihydroxy-2-naphthoate octaprenyltransferase (EC 2.5.1.74), encoded by g.207059.CDS.1393.

Genes: g.207059.CDS.1161, g.207059.CDS.1393, g.207059.CDS.1429, g.207059.CDS.1194, g.207059.CDS.1384, g.207059.CDS.1295, g.207059.CDS.1821, g.207059.CDS.931